Organism: Lentibacter algarum. Proteins placed by automatic annotation (unreviewed entries).

Sub-pathway: L-kynurenine from L-tryptophan
Step 1 of 2: tryptophan 2,3-dioxygenase (EC 1.13.11.11). Genes: kynA (SAMN05444486_103432, A0A1H3M7E3)
  L-tryptophan + O2 = N-formyl-L-kynurenine [RHEA:24536]

Pathway: L-tryptophan degradation via kynurenine pathway (amino-acid degradation) in Lentibacter algarum.
